# Biosynthesis of various plant secondary metabolites - Pseudomonas alkylphenolica
KEGG pathway palk00999
Organism: Pseudomonas alkylphenolica (Prokaryotes > Bacteria > other Gammaproteobacteria > Pseudomonas)
Projected from a reference pathway through KEGG orthologs, so not all of it need apply to this organism.
Class: Metabolism > Biosynthesis of other secondary metabolites

[Reactions]
- L-Methionine => S-Adenosyl-L-methionine. Orthophosphate + Diphosphate + S-Adenosyl-L-methionine <=> ATP + L-Methionine + H2O (R00177, EC 2.5.1.6). Catalysed by S-adenosylmethionine synthetase: PSAKL28_48600.
- cis-beta-D-Glucosyl-2-hydroxycinnamate => cis-2-Hydroxycinnamate. cis-beta-D-Glucosyl-2-hydroxycinnamate + H2O <=> cis-2-Hydroxycinnamate + D-Glucose (R04998, EC 3.2.1.21). Catalysed by beta-glucosidase: PSAKL28_10390.
- 3-Dehydroshikimate => 3,5-Dehydroshikimate. 3-Dehydroshikimate + NADP+ <=> 3,5-Dehydroshikimate + NADPH + H+ (R12885, EC 1.1.1.25). Catalysed by shikimate dehydrogenase: PSAKL28_00610.
